EMBL GEMs Bartonella alsatica IBS 382: Membrane Lipid Metabolism
Organism: Bartonella alsatica IBS 382
15 reactions and 14 genes.
The model file names no subsystems; reactions are grouped by the subsystem or pathway that their identifiers have in BiGG, VMH, KEGG or MetaCyc, so a group may be only a fragment of its pathway.

1. Acetyl-CoA carboxylase, EC 6.4.1.2
   Acetyl-CoA + ATP + Bicarbonate => ADP + H+ + Malonyl-CoA + Phosphate  (cytosol)
   Genes: WP_005865521.1 and WP_005865523.1 and WP_005866472.1 and WP_005866562.1

2. Malonyl-CoA-ACP transacylase, EC 2.3.1.86
   Acyl carrier protein + Malonyl-CoA <=> Coenzyme A + Malonyl-[acyl-carrier protein]  (cytosol)
   Genes: WP_005865662.1

3. Fatty acid biosynthesis (n-C12:0)
   Acetoacetyl-ACP + 14 H+ + 4 Malonyl-[acyl-carrier protein] + 10 Nicotinamide adenine dinucleotide phosphate - reduced => 4 Acyl carrier protein + 4 CO2 + Dodecanoyl-ACP (n-C12:0ACP) + 5 H2O + 10 Nicotinamide adenine dinucleotide phosphate  (cytosol)
   Genes: (WP_005865369.1 and WP_005865656.1 and WP_005865660.1 and WP_005865869.1) or (WP_005865369.1 and WP_005865660.1 and WP_005865869.1 and WP_005866303.1) or (WP_005865656.1 and WP_005865660.1 and WP_005865869.1 and WP_005866301.1) or (WP_005865660.1 and WP_005865869.1 and WP_005866301.1 and WP_005866303.1)

4. Acetyl-CoA ACP transacylase, EC 2.3.1.86
   Acyl carrier protein + Acetyl-CoA <=> Acetyl-ACP + Coenzyme A  (cytosol)
   Genes: WP_005865422.1 or WP_005865656.1 or WP_005866303.1 or (WP_005865422.1 and WP_005865658.1)

5. Beta-ketoacyl-ACP synthase, EC 2.3.1.86
   Acetyl-ACP + H+ + Malonyl-[acyl-carrier protein] => Acyl carrier protein + Acetoacetyl-ACP + CO2  (cytosol)
   Genes: WP_005865422.1 or WP_005865656.1 or WP_005866303.1

6. Fatty acid biosynthesis (n-C14:0)
   Acetoacetyl-ACP + 17 H+ + 5 Malonyl-[acyl-carrier protein] + 12 Nicotinamide adenine dinucleotide phosphate - reduced => 5 Acyl carrier protein + 5 CO2 + 6 H2O + Myristoyl-ACP (n-C14:0ACP) + 12 Nicotinamide adenine dinucleotide phosphate  (cytosol)
   Genes: (WP_005865369.1 and WP_005865656.1 and WP_005865660.1 and WP_005865869.1) or (WP_005865369.1 and WP_005865660.1 and WP_005865869.1 and WP_005866303.1) or (WP_005865656.1 and WP_005865660.1 and WP_005865869.1 and WP_005866301.1) or (WP_005865660.1 and WP_005865869.1 and WP_005866301.1 and WP_005866303.1)

7. Fatty acid biosynthesis (n-C14:1)
   Acetoacetyl-ACP + 16 H+ + 5 Malonyl-[acyl-carrier protein] + 11 Nicotinamide adenine dinucleotide phosphate - reduced => 5 Acyl carrier protein + 5 CO2 + 6 H2O + 11 Nicotinamide adenine dinucleotide phosphate + Cis-tetradec-7-enoyl-[acyl-carrier protein] (n-C14:1)  (cytosol)
   Genes: WP_005865369.1 and WP_005865660.1 and WP_005865869.1 and WP_005866301.1 and WP_005866303.1

8. Fatty acid biosynthesis (n-C16:0)
   Acetoacetyl-ACP + 20 H+ + 6 Malonyl-[acyl-carrier protein] + 14 Nicotinamide adenine dinucleotide phosphate - reduced => 6 Acyl carrier protein + 6 CO2 + 7 H2O + 14 Nicotinamide adenine dinucleotide phosphate + Palmitoyl-ACP (n-C16:0ACP)  (cytosol)
   Genes: (WP_005865369.1 and WP_005865656.1 and WP_005865660.1 and WP_005865869.1) or (WP_005865369.1 and WP_005865660.1 and WP_005865869.1 and WP_005866303.1) or (WP_005865656.1 and WP_005865660.1 and WP_005865869.1 and WP_005866301.1) or (WP_005865660.1 and WP_005865869.1 and WP_005866301.1 and WP_005866303.1)

9. Fatty acid biosynthesis (n-C16:1)
   Acetoacetyl-ACP + 19 H+ + 6 Malonyl-[acyl-carrier protein] + 13 Nicotinamide adenine dinucleotide phosphate - reduced => 6 Acyl carrier protein + 6 CO2 + 7 H2O + Cis-hexadec-9-enoyl-[acyl-carrier protein] (n-C16:1) + 13 Nicotinamide adenine dinucleotide phosphate  (cytosol)
   Genes: WP_005865369.1 and WP_005865660.1 and WP_005865869.1 and WP_005866301.1 and WP_005866303.1

10. Fatty acid biosynthesis (n-C18:1)
   Acetoacetyl-ACP + 22 H+ + 7 Malonyl-[acyl-carrier protein] + 15 Nicotinamide adenine dinucleotide phosphate - reduced => 7 Acyl carrier protein + 7 CO2 + 8 H2O + 15 Nicotinamide adenine dinucleotide phosphate + Cis-octadec-11-enoyl-[acyl-carrier protein] (n-C18:1)  (cytosol)
   Genes: WP_005865369.1 and WP_005865656.1 and WP_005865660.1 and WP_005865869.1 and WP_005866301.1 and WP_005866303.1

11. 3-hydroxy-myristoyl-ACP synthesis
   Dodecanoyl-ACP (n-C12:0ACP) + 2 H+ + Malonyl-[acyl-carrier protein] + Nicotinamide adenine dinucleotide phosphate - reduced => (R)-3-Hydroxytetradecanoyl-[acyl-carrier protein] + Acyl carrier protein + CO2 + Nicotinamide adenine dinucleotide phosphate  (cytosol)
   Genes: (WP_005865656.1 and WP_005865660.1) or (WP_005865660.1 and WP_005866303.1)

12. Beta-ketoacyl-ACP synthase (2), EC 2.3.1.180
   Acetyl-CoA + H+ + Malonyl-[acyl-carrier protein] => Acetoacetyl-ACP + CO2 + Coenzyme A  (cytosol)
   Genes: WP_005865422.1 or WP_005865656.1

13. Malonyl-ACP decarboxylase, EC 4.1.1.87
   H+ + Malonyl-[acyl-carrier protein] => Acetyl-ACP + CO2  (cytosol)
   Genes: WP_005865422.1 or WP_005865656.1 or WP_005866303.1

14. CDP-Diacylglycerol pyrophostatase (Ecoli)
   H2O + 0.02 CDPdiacylglycerol (E coli) => CMP + 2 H+ + 0.02 Phosphatidate (E.coli)  (cytosol)

15. CDP-Diacylglycerol synthetase (Ecoli)
   CTP + H+ + 0.02 Phosphatidate (E.coli) <=> Diphosphate + 0.02 CDPdiacylglycerol (E coli)  (cytosol)
   Genes: WP_005865377.1